4-aminobutanoate degradation in Lophiotrema nucula

Class: Amino-acid degradation. Proteins placed by automatic annotation (unreviewed entries).

Member: succinate-semialdehyde dehydrogenase (NAD(+)) (EC 1.2.1.24); succinate-semialdehyde dehydrogenase [NAD(P)(+)] (EC 1.2.1.16); succinate-semialdehyde dehydrogenase (NADP(+)) (EC 1.2.1.79). Genes: BDV96DRAFT_502872 (A0A6A5YST5)
  succinate semialdehyde + NAD(+) + H2O = succinate + NADH + 2 H(+) [RHEA:13217]
  succinate semialdehyde + NADP(+) + H2O = succinate + NADPH + 2 H(+) [RHEA:13213]
